EMBL GEMs Sporolactobacillus vineae DSM 21990 SL153: Pyrimidine metabolism
Organism: Sporolactobacillus vineae DSM 21990 SL153
3 reactions and 2 genes.
The model file names no subsystems; reactions are grouped by the subsystem or pathway that their identifiers have in BiGG, VMH, KEGG or MetaCyc, so a group may be only a fragment of its pathway.

1. Pyrimidine-nucleoside phosphorylase (cytosine) (PYNP1), EC 2.4.2.2
   Cytosine + Alpha-D-Ribose 1-phosphate → Cytidine + Phosphate  (cytosol)
   Genes: WP_010630772.1

2. ITP:cytidine 5'-phosphotransferase (ITCY), EC 2.7.1.48
   Cytidine + ITP → CMP + H+ + IDP  (cytosol)
   Genes: WP_010630272.1

3. Uridine kinase (ITP:Uridine) (URIK3), EC 2.7.1.48
   ITP + Uridine → H+ + IDP + UMP  (cytosol)
   Genes: WP_010630272.1